Tetrahydrofolate interconversion in Vagococcus hydrophili

Class: One-carbon metabolism. Proteins placed by automatic annotation (unreviewed entries).

Member: glycine hydroxymethyltransferase (EC 2.1.2.1). Genes: glyA (G7082_10890, A0A6G8AVF0)
  (6R)-5,10-methylene-5,6,7,8-tetrahydrofolate + glycine + H2O = (6S)-5,6,7,8-tetrahydrofolate + L-serine [RHEA:15481]
Member: formate--tetrahydrofolate ligase (EC 6.3.4.3). Genes: fhs (G7082_10060, A0A6G8AV09)
  (6S)-5,6,7,8-tetrahydrofolate + formate + ATP = (6R)-10-formyltetrahydrofolate + ADP + phosphate [RHEA:20221]
Member: methylenetetrahydrofolate dehydrogenase (NADP(+)) (EC 1.5.1.5); methenyltetrahydrofolate cyclohydrolase (EC 3.5.4.9). Genes: folD (G7082_02825, A0A6G8ARH6), folD (G7082_13515, A0A6G8AWG8)
  (6R)-5,10-methylene-5,6,7,8-tetrahydrofolate + NADP(+) = (6R)-5,10-methenyltetrahydrofolate + NADPH [RHEA:22812]
  (6R)-5,10-methenyltetrahydrofolate + H2O = (6R)-10-formyltetrahydrofolate + H(+) [RHEA:23700]
